Phenylalanine, tyrosine and tryptophan biosynthesis - Candidatus Vesicomyidisocius calyptogenae
KEGG pathway vok00400
Organism: Candidatus Vesicomyidisocius calyptogenae (Prokaryotes > Bacteria > other Gammaproteobacteria > Vesicomyidisocius)
Projected from a reference pathway through KEGG orthologs, so not all of it need apply to this organism.
Class: Metabolism > Amino acid metabolism

Shikimate pathway, phosphoenolpyruvate + erythrose-4P => chorismate (module M00022, complete in this genome):
(1) Phosphoenolpyruvate + D-Erythrose 4-phosphate => 2-Dehydro-3-deoxy-D-arabino-heptonate 7-phosphate. Phosphoenolpyruvate + D-Erythrose 4-phosphate + H2O <=> 2-Dehydro-3-deoxy-D-arabino-heptonate 7-phosphate + Orthophosphate (R01826, EC 2.5.1.54). Catalysed by 3-deoxy-7-phosphoheptulonate synthase: aroG (COSY_0287).
(2) 2-Dehydro-3-deoxy-D-arabino-heptonate 7-phosphate => 3-Dehydroquinate. 2-Dehydro-3-deoxy-D-arabino-heptonate 7-phosphate <=> 3-Dehydroquinate + Orthophosphate (R03083, EC 4.2.3.4). Catalysed by 3-dehydroquinate synthase: aroB (COSY_0323).
(3) 3-Dehydroquinate <=> 3-Dehydroshikimate. 3-Dehydroquinate <=> 3-Dehydroshikimate + H2O (R03084, EC 4.2.1.10). Catalysed by 3-dehydroquinate dehydratase II: aroQ (COSY_0957).
(4) 3-Dehydroshikimate <=> Shikimate. Shikimate + NADP+ <=> 3-Dehydroshikimate + NADPH + H+ (R02413, EC 1.1.1.25). Catalysed by shikimate dehydrogenase: aroE (COSY_0405).
(5) Shikimate => Shikimate 3-phosphate. ATP + Shikimate <=> ADP + Shikimate 3-phosphate (R02412, EC 2.7.1.71). Catalysed by shikimate kinase: aroK (COSY_0538).
(6) Shikimate 3-phosphate <=> 5-O-(1-Carboxyvinyl)-3-phosphoshikimate. Phosphoenolpyruvate + Shikimate 3-phosphate <=> Orthophosphate + 5-O-(1-Carboxyvinyl)-3-phosphoshikimate (R03460, EC 2.5.1.19). Catalysed by 3-phosphoshikimate 1-carboxyvinyltransferase: aroA (COSY_0576).
(7) 5-O-(1-Carboxyvinyl)-3-phosphoshikimate => Chorismate. 5-O-(1-Carboxyvinyl)-3-phosphoshikimate <=> Chorismate + Orthophosphate (R01714, EC 4.2.3.5). Catalysed by chorismate synthase: aroC (COSY_0399).

Tryptophan biosynthesis, chorismate => tryptophan (module M00023, complete in this genome):
(1) Chorismate => Anthranilate. Chorismate + Ammonia <=> Anthranilate + Pyruvate + H2O (R00985, EC 4.1.3.27). Catalysed by anthranilate synthase component I: COSY_0734; anthranilate synthase component II: COSY_0837. Alternatively: Chorismate + L-Glutamine <=> Anthranilate + Pyruvate + L-Glutamate (R00986, EC 4.1.3.27). Catalysed by anthranilate synthase component I: COSY_0734; anthranilate synthase component II: COSY_0837.
(2) Anthranilate <=> N-(5-Phospho-D-ribosyl)anthranilate. N-(5-Phospho-D-ribosyl)anthranilate + Diphosphate <=> Anthranilate + 5-Phospho-alpha-D-ribose 1-diphosphate (R01073, EC 2.4.2.18). Catalysed by anthranilate phosphoribosyltransferase: COSY_0117.
(3) N-(5-Phospho-D-ribosyl)anthranilate <=> 1-(2-Carboxyphenylamino)-1-deoxy-D-ribulose 5-phosphate (R03509, EC 5.3.1.24). Catalysed by phosphoribosylanthranilate isomerase: trpF (COSY_0934).
(4) 1-(2-Carboxyphenylamino)-1-deoxy-D-ribulose 5-phosphate <=> Indoleglycerol phosphate. 1-(2-Carboxyphenylamino)-1-deoxy-D-ribulose 5-phosphate <=> Indoleglycerol phosphate + CO2 + H2O (R03508, EC 4.1.1.48). Catalysed by indole-3-glycerol phosphate synthase: COSY_0756.
(5) Indoleglycerol phosphate <=> L-Tryptophan. L-Serine + Indoleglycerol phosphate <=> L-Tryptophan + D-Glyceraldehyde 3-phosphate + H2O (R02722, EC 4.2.1.20). Catalysed by tryptophan synthase alpha chain: trpA (COSY_0927); tryptophan synthase beta chain: trpB (COSY_0933).

Tyrosine biosynthesis, chorismate => HPP => tyrosine (module M00025, partly present):
(1) Chorismate <=> Prephenate (R01715, EC 5.4.99.5). Catalysed by chorismate mutase / prephenate dehydratase: pheA (COSY_0579).
(2) Prephenate <=> 3-(4-Hydroxyphenyl)pyruvate. Prephenate + NAD+ <=> 3-(4-Hydroxyphenyl)pyruvate + CO2 + NADH + H+ (R01728, EC 1.3.1.12). Catalysed by prephenate dehydrogenase: COSY_0577.
(3) 3-(4-Hydroxyphenyl)pyruvate <=> L-Tyrosine. L-Tyrosine + 2-Oxoglutarate <=> 3-(4-Hydroxyphenyl)pyruvate + L-Glutamate (R00734, EC 2.6.1.1, 2.6.1.9). Catalysed by aspartate aminotransferase: aspB (COSY_0396); histidinol-phosphate aminotransferase: hisC (COSY_0853).

Further reactions:
  Prephenate => Phenylpyruvate. Prephenate <=> Phenylpyruvate + H2O + CO2 (R01373, EC 4.2.1.51). Catalysed by chorismate mutase / prephenate dehydratase: pheA.
  Phenylpyruvate <=> L-Phenylalanine. L-Phenylalanine + 2-Oxoglutarate <=> Phenylpyruvate + L-Glutamate (R00694, EC 2.6.1.1, 2.6.1.9). Catalysed by aspartate aminotransferase: aspB; histidinol-phosphate aminotransferase: hisC.
  L-Arogenate => L-Phenylalanine. L-Arogenate <=> L-Phenylalanine + H2O + CO2 (R00691, EC 4.2.1.51). Catalysed by chorismate mutase / prephenate dehydratase: pheA.
  Indoleglycerol phosphate <=> Indole. Indoleglycerol phosphate <=> Indole + D-Glyceraldehyde 3-phosphate (R02340, EC 4.2.1.20). Catalysed by tryptophan synthase alpha chain: trpA; tryptophan synthase beta chain: trpB.
  Indole => L-Tryptophan. L-Serine + Indole <=> L-Tryptophan + H2O (R00674, EC 4.2.1.20). Catalysed by tryptophan synthase alpha chain: trpA; tryptophan synthase beta chain: trpB.

Modules complete in this genome:
  Shikimate pathway, phosphoenolpyruvate + erythrose-4P => chorismate (M00022)
  Tryptophan biosynthesis, chorismate => tryptophan (M00023)
